L-histidine biosynthesis in Micromonospora humi

Class: Amino-acid biosynthesis. Proteins placed by automatic annotation (unreviewed entries).

Sub-pathway: L-histidine from 5-phospho-alpha-D-ribose 1-diphosphate
Step 1 of 9: ATP phosphoribosyltransferase (EC 2.4.2.17). Genes: hisG (GA0070213_11143, A0A1C5JGS7)
  1-(5-phospho-beta-D-ribosyl)-ATP + diphosphate = 5-phospho-alpha-D-ribose 1-diphosphate + ATP [RHEA:18473]
Step 2 of 9: phosphoribosyl-ATP diphosphatase (EC 3.6.1.31). Genes: hisE (GA0070213_11144, A0A1C5JGS2)
  1-(5-phospho-beta-D-ribosyl)-ATP + H2O = 1-(5-phospho-beta-D-ribosyl)-5'-AMP + diphosphate + H(+) [RHEA:22828]
Step 3 of 9: phosphoribosyl-AMP cyclohydrolase (EC 3.5.4.19); phosphoribosyl-ATP diphosphatase (EC 3.6.1.31). Genes: hisI (GA0070213_103403, A0A1C5HPH5)
  1-(5-phospho-beta-D-ribosyl)-5'-AMP + H2O = 1-(5-phospho-beta-D-ribosyl)-5-[(5-phospho-beta-D-ribosylamino)methylideneamino]imidazole-4-carboxamide [RHEA:20049]
  1-(5-phospho-beta-D-ribosyl)-ATP + H2O = 1-(5-phospho-beta-D-ribosyl)-5'-AMP + diphosphate + H(+) [RHEA:22828]
Step 4 of 9: 1-(5-phosphoribosyl)-5-[(5-phosphoribosylamino)methylideneamino]imidazole-4-carboxamide isomerase (EC 5.3.1.16). Genes: hisA (GA0070213_103384, A0A1C5HP20)
  1-(5-phospho-beta-D-ribosyl)-5-[(5-phospho-beta-D-ribosylamino)methylideneamino]imidazole-4-carboxamide = 5-[(5-phospho-1-deoxy-D-ribulos-1-ylimino)methylamino]-1-(5-phospho-beta-D-ribosyl)imidazole-4-carboxamide [RHEA:15469]
Step 5 of 9: imidazole glycerol-phosphate synthase (EC 4.3.2.10). Genes: hisF (GA0070213_103389, A0A1C5HPA9)
  5-[(5-phospho-1-deoxy-D-ribulos-1-ylimino)methylamino]-1-(5-phospho-beta-D-ribosyl)imidazole-4-carboxamide + L-glutamine = D-erythro-1-(imidazol-4-yl)glycerol 3-phosphate + 5-amino-1-(5-phospho-beta-D-ribosyl)imidazole-4-carboxamide + L-glutamate + H(+) [RHEA:24793]
Step 5 of 9: imidazole glycerol-phosphate synthase (EC 4.3.2.10); glutaminase (EC 3.5.1.2). Genes: hisH (GA0070213_103382, A0A1C5HPA0)
  5-[(5-phospho-1-deoxy-D-ribulos-1-ylimino)methylamino]-1-(5-phospho-beta-D-ribosyl)imidazole-4-carboxamide + L-glutamine = D-erythro-1-(imidazol-4-yl)glycerol 3-phosphate + 5-amino-1-(5-phospho-beta-D-ribosyl)imidazole-4-carboxamide + L-glutamate + H(+) [RHEA:24793]
  L-glutamine + H2O = L-glutamate + NH4(+) [RHEA:15889]
Step 6 of 9: imidazoleglycerol-phosphate dehydratase (EC 4.2.1.19). Genes: hisB (GA0070213_103380, A0A1C5HP75)
  D-erythro-1-(imidazol-4-yl)glycerol 3-phosphate = 3-(imidazol-4-yl)-2-oxopropyl phosphate + H2O [RHEA:11040]
Step 7 of 9: histidinol-phosphate transaminase (EC 2.6.1.9). Genes: hisC (GA0070213_103379, A0A1C5HNW7)
  L-histidinol phosphate + 2-oxoglutarate = 3-(imidazol-4-yl)-2-oxopropyl phosphate + L-glutamate [RHEA:23744]
Step 8 of 9: histidinol-phosphatase (EC 3.1.3.15). Genes: GA0070213_11368 (A0A1C5JRU4)
  L-histidinol phosphate + H2O = L-histidinol + phosphate [RHEA:14465]
Step 9 of 9: histidinol dehydrogenase (EC 1.1.1.23). Genes: hisD (GA0070213_103378, A0A1C5HNV0)
  L-histidinol + 2 NAD(+) + H2O = L-histidine + 2 NADH + 3 H(+) [RHEA:20641]

Not placed at a step:
Other members. Genes: GA0070213_101286 (A0A1C5GM94)
